Oxidative phosphorylation in Methylovirgula ligni

Class: Energy metabolism. Proteins placed by automatic annotation (unreviewed entries).

Member: cytochrome-c oxidase (EC 7.1.1.9). Genes: DES32_1927 (A0A3D9YUQ1), DES32_1409 (A0A3D9Z375), DES32_2390 (A0A3D9Z598)
  4 Fe(II)-[cytochrome c] + O2 + 8 H(+)(in) = 4 Fe(III)-[cytochrome c] + 2 H2O + 4 H(+)(out) [RHEA:11436]
